Organism: Bergeyella cardium HPQL, genome GCF_009914665.1 (Bacteroidota); 8 of 18 orthologous groups of one pathway present.

- GpsA, Glycerol-3-phosphate dehydrogenase (COG0240; EC 1.1.1.94): DBX24_RS01095 (WP_160223700.1, 341 aa)
- PksG, 3-hydroxy-3-methylglutaryl CoA synthase (COG3425; EC 2.3.3.10): DBX24_RS06875 (WP_160224383.1, 441 aa)
- HMG1, Hydroxymethylglutaryl-CoA reductase (COG1257; EC 1.1.1.34): DBX24_RS00625 (WP_120488805.1, 441 aa)
- ERG12, Mevalonate kinase (COG1577; EC 2.7.1.36): DBX24_RS04760 (WP_160224117.1, 302 aa), DBX24_RS07190 (WP_120489725.1, 308 aa)
- MVD1, Mevalonate pyrophosphate decarboxylase (COG3407; EC 4.1.1.33): DBX24_RS01535 (WP_120488676.1, 337 aa)
- Idi, Isopentenyldiphosphate isomerase (COG1443; EC 5.3.3.2): DBX24_RS02080 (WP_120488576.1, 175 aa)
- LldD, Isopentenyl-diphosphate delta-isomerase (COG1304; EC 5.3.3.2): DBX24_RS03380 (WP_160223989.1, 390 aa)
- IspA, Geranylgeranyl pyrophosphate synthase (COG0142; EC 2.5.1.10): DBX24_RS00670 (WP_160223652.1, 325 aa), DBX24_RS06000 (WP_160224285.1, 323 aa)
Not found in this genome: GlpA (COG0578), DAK1 (COG2376), GldA (COG0371), ERG8 (COG3890), Dxr (COG0743), IspD (COG1211), IspE (COG1947), IspF (COG0245), IspG (COG0821), IspH (COG0761)

Pathway or system: Isoprenoid biosynthesis.
